beta-Lactam resistance - Candidatus Arsenophonus lipoptenae
KEGG pathway asy01501
Organism: Candidatus Arsenophonus lipoptenae (Prokaryotes > Bacteria > Enterobacteria > Arsenophonus)
Projected from a reference pathway through KEGG orthologs, so not all of it need apply to this organism.
Only part of this genome's gene assignments is listed here.
Class: Human Diseases > Drug resistance: antimicrobial

[Interactions and regulation (reference wiring, genes placed by orthology)]
  ompD activates beta-Lactam antibiotics.
  beta-Lactam antibiotics inhibits spoVD and ftsI.

[Genes]
  ftsI (AUT07_00542): Peptidoglycan synthase FtsI precursor [K03587; EC 3.4.16.4]
  spoVD (AUT07_00587): Stage V sporulation protein D [K05515; EC 3.4.16.4]
  ompD (AUT07_00560): outer membrane pore protein F [K09476]
